Pathway: Caprolactam degradation - Mycolicibacterium aurum
KEGG pathway mauu00930
Organism: Mycolicibacterium aurum (Prokaryotes > Bacteria > Actinomycetota > Mycolicibacterium)
Derived from the reference map by orthology, which does not show that the pathway is active here.
Class: Metabolism > Xenobiotics biodegradation and metabolism

[Reactions]
* Cyclohexanone => epsilon-Caprolactone. Cyclohexanone + Oxygen + NADPH + H+ <=> epsilon-Caprolactone + NADP+ + H2O (R02231, EC 1.14.13.22). Catalysed by cyclohexanone monooxygenase: hapE_7 (NCTC10437_02096), pamO_7 (NCTC10437_04678).
* epsilon-Caprolactone => 6-Hydroxyhexanoic acid. epsilon-Caprolactone + H2O <=> 6-Hydroxyhexanoic acid (R03751, EC 3.1.1.83). Catalysed by epsilon-lactone hydrolase: mlhB_1 (NCTC10437_01240).
* 5-Carboxy-2-pentenoyl-CoA => (3S)-3-Hydroxyadipyl-CoA. 5-Carboxy-2-pentenoyl-CoA + H2O <=> (3S)-3-Hydroxyadipyl-CoA (R06942, EC 4.2.1.17). Catalysed by enoyl-CoA hydratase: NCTC10437_01941, echA8_10 (NCTC10437_02580), NCTC10437_03833, echA8_19 (NCTC10437_04408); 3-hydroxyacyl-CoA dehydrogenase / enoyl-CoA hydratase / 3-hydroxybutyryl-CoA epimerase: fadJ (NCTC10437_04791).
* (3S)-3-Hydroxyadipyl-CoA => 3-Oxoadipyl-CoA. (3S)-3-Hydroxyadipyl-CoA + NAD+ <=> 3-Oxoadipyl-CoA + NADH + H+ (R06941, EC 1.1.1.35). Catalysed by 3-hydroxyacyl-CoA dehydrogenase / enoyl-CoA hydratase / 3-hydroxybutyryl-CoA epimerase: fadJ.
* Cyclohexane => Cyclohexanol. Cyclohexane + Oxygen + NADH + H+ <=> Cyclohexanol + NAD+ + H2O (R06945, EC 1.14.15.3). Catalysed by alkane 1-monooxygenase: alkB1_1 (NCTC10437_01449), alkB1_2 (NCTC10437_02997).
